Pathway: beta-Lactam resistance - Streptomyces pratensis
KEGG pathway sfa01501
Organism: Streptomyces pratensis (Prokaryotes > Bacteria > Actinomycetota > Streptomyces)
Genes are placed on KEGG's reference pathway by orthology. The organism may not use every step.
Class: Human Diseases > Drug resistance: antimicrobial

The beta-lactam antibiotics are the most widely used group of antibiotics, which exert their effect by interfering with the structural crosslinking of peptidoglycans in bacterial cell walls. Over the past decades, a rapid increase in the number of beta-lactam-resistant clinical isolates is observed. Bacterial resistance to beta-lactam antibiotics can be achieved by any of the following strategies: producing inactivating enzymes called beta-lactamases, altering the beta-lactam targets of penicillin-binding proteins (PBPs), reducing transport of beta-lactams into the periplasmic space via changes in porins, and using the mechanisms for exclusion of beta-lactams by way of efflux pumps. Resistance may result from intrinsic properties of organisms, through gene mutations, and through plasmid- and transposon-specified genes.

## Interactions and regulation (reference wiring, genes placed by orthology)
Key: -> activation, -| inhibition, => induced expression, =| repressed expression, --- binding, -+- dissociation, ..> indirect effect, -/- lost interaction, ... state change.
Sfla_0196 [penP] -| beta-Lactam antibiotics
beta-Lactam antibiotics -| Sfla_2228 [mrcA]; Sfla_4275 [mrdA]; Sfla_4730 [ftsI]
beta-Lactam antibiotics -> Sfla_2181 [oppA] group (Sfla_2181 [oppA], Sfla_2176 [oppA], Sfla_2180 [oppB], Sfla_2175 [oppB], Sfla_2179 [oppC], Sfla_2174 [oppC], Sfla_2173 [oppD], Sfla_2178 [oppD], Sfla_2177 [oppF], Sfla_2172 [oppF]) (indirect effect)
beta-Lactam antibiotics -> Sfla_5747 [blaR1]
Sfla_2181 [oppA] group -> Sfla_2054 [nagZ]/Sfla_4148 [nagZ] (indirect effect)

## Genes
Sfla_2054: glycoside hydrolase family 3 domain protein [K01207; EC 3.2.1.52]
Sfla_4148: glycoside hydrolase family 3 domain protein [K01207; EC 3.2.1.52]
Sfla_2181: extracellular solute-binding protein family 5 [K15580]
Sfla_2176: extracellular solute-binding protein family 5 [K15580]
Sfla_2180: binding-protein-dependent transport systems inner membrane component [K15581]
Sfla_2175: binding-protein-dependent transport systems inner membrane component [K15581]
Sfla_2179: binding-protein-dependent transport systems inner membrane component [K15582]
Sfla_2174: binding-protein-dependent transport systems inner membrane component [K15582]
Sfla_2173: oligopeptide/dipeptide ABC transporter, ATPase subunit [K15583]
Sfla_2178: oligopeptide/dipeptide ABC transporter, ATPase subunit [K15583]
Sfla_2177: oligopeptide/dipeptide ABC transporter, ATPase subunit [K10823]
Sfla_2172: oligopeptide/dipeptide ABC transporter, ATPase subunit [K10823]
Sfla_5747: peptidase M48 Ste24p [K02172]
Sfla_0196: Beta-lactamase [K17836; EC 3.5.2.6]
Sfla_2228: Peptidoglycan glycosyltransferase [K05366; EC 2.4.99.28, 3.4.16.4]
Sfla_4275: penicillin-binding protein 2 [K05515; EC 3.4.16.4]
Sfla_4730: Peptidoglycan glycosyltransferase [K03587; EC 3.4.16.4]
